O-Antigen nucleotide sugar biosynthesis - Rosistilla ulvae
KEGG pathway ruv00541
Organism: Rosistilla ulvae (Prokaryotes > Bacteria > Planctomycetota > Rosistilla)
Derived from the reference map by orthology, which does not show that the pathway is active here.
Class: Metabolism > Glycan biosynthesis and metabolism

## dTDP-L-Rha biosynthesis, Glc-1P => dTDP-L-Rha (module M00793, complete in this genome)
1. D-Glucose 1-phosphate => dTDP-glucose. dTTP + D-Glucose 1-phosphate <=> Diphosphate + dTDP-glucose (R02328, EC 2.7.7.24). Catalysed by glucose-1-phosphate thymidylyltransferase: rmlA (EC9_31120).
2. dTDP-glucose => dTDP-4-oxo-6-deoxy-D-glucose. dTDP-glucose <=> dTDP-4-oxo-6-deoxy-D-glucose + H2O (R06513, EC 4.2.1.46). Catalysed by dTDP-glucose 4,6-dehydratase: rffG_2 (EC9_31210).
3. dTDP-4-oxo-6-deoxy-D-glucose <=> dTDP-4-dehydro-beta-L-rhamnose (R06514, EC 5.1.3.13). Catalysed by dTDP-4-dehydrorhamnose 3,5-epimerase: rfbC (EC9_19340).
4. dTDP-4-dehydro-beta-L-rhamnose => dTDP-L-rhamnose. dTDP-L-rhamnose + NADP+ <=> dTDP-4-dehydro-beta-L-rhamnose + NADPH + H+ (R02777, EC 1.1.1.133). Catalysed by dTDP-4-dehydrorhamnose reductase: rmlD_3 (EC9_34220).

## GDP-L-Fuc biosynthesis, GDP-Man => GDP-L-Fuc (module M01016, complete in this genome)
1. GDP-mannose => GDP-4-dehydro-6-deoxy-D-mannose. GDP-mannose <=> GDP-4-dehydro-6-deoxy-D-mannose + H2O (R00888, EC 4.2.1.47). Catalysed by GDPmannose 4,6-dehydratase: gmd_1 (EC9_30470), gmd_2 (EC9_31200).
2. GDP-4-dehydro-6-deoxy-D-mannose => GDP-L-fucose. GDP-L-fucose + NADP+ <=> GDP-4-dehydro-6-deoxy-D-mannose + NADPH + H+ (R05692, EC 1.1.1.271). Catalysed by GDP-L-fucose synthase: fcl (EC9_17630).

## CDP-Tyv biosynthesis, Glc-1P => CDP-Par => CDP-Tyv (module M01029, partly present)
1. D-Glucose 1-phosphate <=> CDP-glucose. CTP + D-Glucose 1-phosphate <=> Diphosphate + CDP-glucose (R00956, EC 2.7.7.33). Catalysed by glucose-1-phosphate cytidylyltransferase: rfbF (EC9_19370).
2. CDP-glucose => CDP-4-dehydro-6-deoxy-D-glucose. CDP-glucose <=> CDP-4-dehydro-6-deoxy-D-glucose + H2O (R02426, EC 4.2.1.45). Catalysed by CDP-glucose 4,6-dehydratase: rfbG (EC9_19360).
3. CDP-4-dehydro-6-deoxy-D-glucose => CDP-4-dehydro-3,6-dideoxy-D-glucose. Reaction R03391 or R03392. No gene is listed for this step.
4. CDP-4-dehydro-3,6-dideoxy-D-glucose => CDP-3,6-dideoxy-D-glucose. Reaction R04265. No gene is listed for this step.
5. CDP-3,6-dideoxy-D-glucose <=> CDP-3,6-dideoxy-D-mannose (R04266, EC 5.1.3.10). Catalysed by CDP-paratose 2-epimerase: rfbE_1 (EC9_28470), rfbE_2 (EC9_31190).

## Further reactions
- UDP-glucose => UDP-glucuronate. UDP-glucose + H2O + 2 NAD+ <=> UDP-glucuronate + 2 NADH + 2 H+ (R00286, EC 1.1.1.22). Catalysed by UDPglucose 6-dehydrogenase: tuaD (EC9_31240).
- UDP-N-acetyl-alpha-D-glucosamine => UDP-N-acetyl-2-amino-2-deoxy-D-glucuronate. UDP-N-acetyl-alpha-D-glucosamine + 2 NAD+ + H2O <=> UDP-N-acetyl-2-amino-2-deoxy-D-glucuronate + 2 NADH + 2 H+ (R00421, EC 1.1.1.136). Catalysed by UDP-N-acetyl-D-glucosamine dehydrogenase: wbpA (EC9_12220).
- UDP-N-acetyl-2-amino-2-deoxy-D-glucuronate => UDP-2-acetamido-2-deoxy-alpha-D-ribo-hex-3-uluronate. UDP-N-acetyl-2-amino-2-deoxy-D-glucuronate + NAD+ <=> UDP-2-acetamido-2-deoxy-alpha-D-ribo-hex-3-uluronate + NADH + H+ (R10140, EC 1.1.1.335). Catalysed by UDP-N-acetyl-2-amino-2-deoxyglucuronate dehydrogenase: pht4_1 (EC9_19640).
- UDP-N-acetyl-alpha-D-glucosamine <=> UDP-N-acetyl-D-mannosamine (R00420, EC 5.1.3.14). Catalysed by UDP-N-acetylglucosamine 2-epimerase (non-hydrolysing): wecB (EC9_31220).
- D-Mannose 1-phosphate <=> GDP-mannose. GTP + D-Mannose 1-phosphate <=> Diphosphate + GDP-mannose (R00885, EC 2.7.7.13). Catalysed by mannose-1-phosphate guanylyltransferase: manC (EC9_13860).
- N-Acetyl-alpha-D-glucosamine 1-phosphate => UDP-N-acetyl-alpha-D-glucosamine. UTP + N-Acetyl-alpha-D-glucosamine 1-phosphate <=> Diphosphate + UDP-N-acetyl-alpha-D-glucosamine (R00416, EC 2.7.7.23). Catalysed by bifunctional UDP-N-acetylglucosamine pyrophosphorylase / glucosamine-1-phosphate N-acetyltransferase: glmU_2 (EC9_49460).

## Other genes on the map
- rfbB_1 (EC9_31020): dTDP-glucose 4,6-dehydratase [K01784; EC 5.1.3.2]
- galE (EC9_44570): UDP-glucose 4-epimerase [K01784; EC 5.1.3.2]
- rfbB_2 (EC9_52710): dTDP-glucose 4,6-dehydratase [K08679; EC 5.1.3.6]
- yvyI (EC9_00780): Putative mannose-6-phosphate isomerase YvyI [K01809; EC 5.3.1.8]
- glmM (EC9_21330): Phosphoglucosamine mutase [K01840; EC 5.4.2.8]

## Modules complete in this genome
- CMP-KDO biosynthesis, ribulose-5P => CMP-KDO (M00063)
- dTDP-L-Rha biosynthesis, Glc-1P => dTDP-L-Rha (M00793)
- GDP-L-Fuc biosynthesis, GDP-Man => GDP-L-Fuc (M01016)
